# Adherens junction - Serinus canaria (common canary)
KEGG pathway scan04520
Organism: Serinus canaria (common canary) (Eukaryotes > Animals > Birds > Passeriformes)
The steps and any description are KEGG's general ones. This genome's genes are matched to them by orthology.
Class: Cellular Processes > Cellular community - eukaryotes

Cell-cell adherens junctions (AJs), the most common type of intercellular adhesions, are important for maintaining tissue architecture and cell polarity and can limit cell movement and proliferation. At AJs, E-cadherin serves as an essential cell adhesion molecules (CAMs). The cytoplasmic tail binds beta-catenin, which in turn binds alpha-catenin. Alpha-catenin is associated with F-actin bundles directly and indirectly. The integrity of the cadherin-catenin complex is negatively regulated by phosphorylation of beta-catenin by receptor tyrosine kinases (RTKs) and cytoplasmic tyrosine kinases (Fer, Fyn, Yes, and Src), which leads to dissociation of the cadherin-catenin complex. Integrity of this complex is positively regulated by beta -catenin phosphorylation by casein kinase II, and dephosphorylation by protein tyrosine phosphatases. Changes in the phosphorylation state of beta-catenin affect cell-cell adhesion, cell migration and the level of signaling beta-catenin. Wnt signaling acts as a positive regulator of beta-catenin by inhibiting beta-catenin degradation, which stabilizes beta-catenin, and causes its accumulation. Cadherin may acts as a negative regulator of signaling beta-catenin as it binds beta-catenin at the cell surface and thereby sequesters it from the nucleus. Nectins also function as CAMs at AJs, but are more highly concentrated at AJs than E-cadherin. Nectins transduce signals through Cdc42 and Rac, which reorganize the actin cytoskeleton, regulate the formation of AJs, and strengthen cell-cell adhesion.

Interactions and regulation (reference wiring, genes placed by orthology)
* Key: -> activation, -| inhibition, => induced expression, =| repressed expression, --- binding, -+- dissociation, ..> indirect effect, -/- lost interaction, ... state change.
* NECTIN1/NECTIN3 --- NECTIN1/NECTIN3
* NECTIN1/NECTIN3 -> PARD3
* NECTIN1/NECTIN3 ..> SRC
* SRC -> FARP2 (phosphorylation)
* SRC ..> RAC1/RAC2/RAC3
* FARP2 -> CDC42
* CDC42 -> WASL; IQGAP1
* CDC42 ..> RAC1/RAC2/RAC3
* WASL -> ACTB/103823197 [ACTB_G1]
* ACTB/103823197 [ACTB_G1] --- ACTN1; VCL; TJP1; CTNNA3/CTNNA2/CTNNA1
* ACTN1 --- LMO7; SSX2IP
* LMO7 --- AFDN
* AFDN --- NECTIN1/NECTIN3
* AFDN -> ACTB/103823197 [ACTB_G1]
* SSX2IP --- AFDN
* CTNNA3/CTNNA2/CTNNA1 --- ACTN1; VCL; CTNNB1
* VCL --- SORBS1
* SORBS1 --- AFDN
* IQGAP1 -> ACTB/103823197 [ACTB_G1]
* RAC1/RAC2/RAC3 -> IQGAP1; the complex of WASF2 group (WASF2, WASF1, WASF3, 103816504 [WASF3]) + BAIAP2
* the complex of WASF2 group + BAIAP2 -> ACTB/103823197 [ACTB_G1]
* CTNND1 -> RAC1 group (RAC1, CDC42, RAC2, RAC3)
* RAC1 group -| IQGAP1
* ACP1 -> CTNNB1 (dephosphorylation)
* PTPRM -> CTNNB1; CTNND1 (dephosphorylation)
* CDH1 --- CDH1; CTNNB1
* CSNK2A2/CSNK2A1 -> CTNNB1 (phosphorylation)
* RHOA -> ACTB/103823197 [ACTB_G1]
* PTPRB -> CTNNB1 (dephosphorylation)
* PTPRF -> CTNNB1 (dephosphorylation)
* PTPN1 -> CTNNB1 (dephosphorylation)
* PTPN6 -> CTNND1 (dephosphorylation)
* PTPRJ -> CTNND1 (dephosphorylation)
* CTNND1 -| RHOA
* TCF7/TCF7L2/LEF1 --- CTNNB1
* IGF1R -| CTNNB1 (phosphorylation)
* CTNNB1 -> CTNNB1
* CDH1 -+- CDH1; CTNNB1
* IQGAP1 -| CTNNB1
* SRC -| CTNNB1 (phosphorylation)
* YES1 -| CTNND1 (phosphorylation)
* YES1 -> FYN; FER (phosphorylation)
* FER -| CTNNB1; CTNND1 (phosphorylation)
* FYN -| CTNNB1; CTNND1 (phosphorylation)
* CTNNA3/CTNNA2/CTNNA1 -+- CTNNB1; ACTB/103823197 [ACTB_G1]
* CTNNA3/CTNNA2/CTNNA1 --- TJP1; AFDN
* ACTB/103823197 [ACTB_G1] --- AFDN
* CDH5 --- CDH5
* CDH5 --- CTNNB1
* CTNNB1 --- CCM2
* CCM2 --- PDCD10; SMURF1/SMURF2
* SMURF1/SMURF2 -| RHOA (ubiquitination)
* RHOA -> ROCK1/ROCK2
* ROCK1/ROCK2 -> MYL2 group (MYL2, MYL9, MYL10, 103826830 [MYL12], 103826849 [MYL12]) (phosphorylation)
* MET -| CTNND1; CTNNB1 (phosphorylation)
* EGFR/ERBB2 -| CTNND1; CTNNB1 (phosphorylation)
* EGFR/ERBB2 ..> MAPK1
* MAPK1 ..> SNAI2
* FGFR1 ..> SNAI1
* TGFBR2/TGFBR1/103814641 [TGFBR2] ..> SNAI1; the complex of SMAD4 + SMAD3
* HEG1 --- KRIT1
* KRIT1 --- CCM2; RAP1A/RAP1B
* RAP1A/RAP1B --- RADIL
* ARHGAP29 -| RHOA
* MAP3K7 -> NLK (phosphorylation)

Genes
* LMO7 (103812591): LIM domain only protein 7 isoform X1 [K06084]
* KRIT1 (103812813): krev interaction trapped protein 1 isoform X1 [K17705]
* CTNNB1 (103812996): catenin beta-1 [K02105]
* CCM2 (103813013): cerebral cavernous malformations 2 protein [K26416]
* PARD3 (103813075): partitioning defective 3 homolog isoform X6 [K04237]
* TGFBR2 (103813156): TGF-beta receptor type-2 [K04388; EC 2.7.11.30]
* RAC2 (103813234): ras-related C3 botulinum toxin substrate 2 isoform X1 [K07860]
* EP300 (103813289): histone acetyltransferase p300 [K04498; EC 2.3.1.48]
* PTPRB (103813444): receptor-type tyrosine-protein phosphatase beta isoform X2 [K05694; EC 3.1.3.48]
* RAP1B (103813454): ras-related protein Rap-1b [K07836]
* MET (103813465): hepatocyte growth factor receptor [K05099; EC 2.7.10.1]
* WASL (103813695): LOW QUALITY PROTEIN: neural Wiskott-Aldrich syndrome protein [K23612]
* SORBS1 (103813981): sorbin and SH3 domain-containing protein 1 isoform X1 [K06086]
* VCL (103814000): vinculin isoform X2 [K05700]
* TCF7L2 (103814128): transcription factor 7-like 2 [K04491]
* 103814641: TGF-beta receptor type-2 [K04388; EC 2.7.11.30]
* HEG1 (103814643): protein HEG homolog 1 isoform X1 [K24472]
* ARHGAP29 (103814884): rho GTPase-activating protein 29 isoform X7 [K20644]
* SSX2IP (103814918): afadin- and alpha-actinin-binding protein isoform X1 [K06085]
* PTPRF (103814957): receptor-type tyrosine-protein phosphatase F isoform X1 [K05695; EC 3.1.3.48]
* PDCD10 (103815275): programmed cell death protein 10 [K18269]
* FARP2 (103815683): FERM, ARHGEF and pleckstrin domain-containing protein 2 isoform X1 [K06082]
* TJP1 (103815972): tight junction protein ZO-1 isoform X1 [K05701]
* SMAD3 (103816118): mothers against decapentaplegic homolog 3 isoform X1 [K23605]
* IQGAP1 (103816139): ras GTPase-activating-like protein IQGAP1 isoform X2 [K16848]
* IGF1R (103816222): insulin-like growth factor 1 receptor [K05087; EC 2.7.10.1]
* 103816504: wiskott-Aldrich syndrome protein family member 3-like [K06083]
* CSNK2A2 (103816859): casein kinase II subunit alpha' [K03097; EC 2.7.11.1]
* CDH1 (103816905): cadherin-1 [K05689]
* RHOA (103816985): transforming protein RhoA [K04513]
* TCF7 (103817470): transcription factor 7 [K02620]
* ACTB (103817621): actin, cytoplasmic 1 [K05692]
* RADIL (103817625): LOW QUALITY PROTEIN: ras-associating and dilute domain-containing protein [K26418]
* CREBBP (103817763): CREB-binding protein isoform X2 [K04498; EC 2.3.1.48]
* SMURF1 (103817850): E3 ubiquitin-protein ligase SMURF1 isoform X1 [K04678; EC 2.3.2.26]
* RAC1 (103817879): ras-related C3 botulinum toxin substrate 1 [K04392]
* MAPK1 (103818074): mitogen-activated protein kinase 1 [K04371; EC 2.7.11.24]
* MYL2 (103818146): myosin regulatory light chain 2, ventricular/cardiac muscle isoform [K10351]
* AFDN (103818483): afadin isoform X1 [K05702]
* FYN (103818548): tyrosine-protein kinase Fyn isoform X1 [K05703; EC 2.7.10.2]
* SRC (103818614): proto-oncogene tyrosine-protein kinase Src isoform X1 [K05704; EC 2.7.10.2]
* WASF1 (103818668): LOW QUALITY PROTEIN: wiskott-Aldrich syndrome protein family member 1 [K05753]
* CSNK2A1 (103818676): casein kinase II subunit alpha [K03097; EC 2.7.11.1]
* PTPN1 (103818769): tyrosine-protein phosphatase non-receptor type 1 [K05696; EC 3.1.3.48]
* SNAI1 (103818897): zinc finger protein SNAI1 [K05707]
* MAP3K7 (103819102): mitogen-activated protein kinase kinase kinase 7 isoform X5 [K04427; EC 2.7.11.25]
* TGFBR1 (103819385): TGF-beta receptor type-1 isoform X3 [K04674; EC 2.7.11.30]
* EGFR (103819418): epidermal growth factor receptor isoform X3 [K04361; EC 2.7.10.1]
* RAC3 (103819726): ras-related C3 botulinum toxin substrate 3 [K07861]
* BAIAP2 (103819747): brain-specific angiogenesis inhibitor 1-associated protein 2 [K05627]
* SMURF2 (103819777): E3 ubiquitin-protein ligase SMURF2 [K04678; EC 2.3.2.26]
* MYL10 (103820068): myosin regulatory light chain 10 [K12756]
* NLK (103820200): serine/threonine-protein kinase NLK [K04468; EC 2.7.11.24]
* ROCK2 (103820586): rho-associated protein kinase 2 isoform X3 [K17388; EC 2.7.11.39]
* NECTIN3 (103820764): nectin-3 isoform X1 [K06592]
* CDH5 (103821135): cadherin-5 [K06533]
* CTNNA3 (103821167): catenin alpha-3 isoform X2 [K05691]
* ERBB2 (103821628): receptor tyrosine-protein kinase erbB-2 isoform X1 [K05083; EC 2.7.10.1]
* INSR (103821923): insulin receptor [K04527; EC 2.7.10.1]
* CTNND1 (103822157): catenin delta-1 isoform X1 [K05690]
* FGFR1 (103822693): fibroblast growth factor receptor 1 isoform X1 [K04362; EC 2.7.10.1]
* ACP1 (103822845): low molecular weight phosphotyrosine protein phosphatase [K14394; EC 3.1.3.2, 3.1.3.48]
* NECTIN1 (103823044): nectin-1 [K06081]
* CTNNA2 (103823105): catenin alpha-2 [K05691]
* 103823197: actin, cytoplasmic type 5 [K05692]
* RAP1A (103823268): ras-related protein Rap-1A [K04353]
* WASF2 (103823598): LOW QUALITY PROTEIN: wiskott-Aldrich syndrome protein family member 2 [K05748]
* MYL9 (103823660): myosin regulatory light polypeptide 9 [K12755]
* CTNNA1 (103823781): catenin alpha-1 [K05691]
* CDC42 (103824159): cell division control protein 42 homolog isoform X1 [K04393]
* FER (103824194): tyrosine-protein kinase Fer [K08889; EC 2.7.10.2]
* SMAD4 (103824828): mothers against decapentaplegic homolog 4 isoform X3 [K04501]
* LEF1 (103826009): lymphoid enhancer-binding factor 1 [K04492]
* ACTN1 (103826606): alpha-actinin-1 isoform X1 [K05699]
* PTPRM (103826723): receptor-type tyrosine-protein phosphatase mu isoform X3 [K05693; EC 3.1.3.48]
* 103826830: myosin regulatory light chain 2, smooth muscle minor isoform-like [K12757]
* 103826849: myosin regulatory light chain 2, smooth muscle minor isoform isoform X1 [K12757]
* YES1 (103826935): tyrosine-protein kinase Yes [K05705; EC 2.7.10.2]
* ROCK1 (103826969): rho-associated protein kinase 1 [K04514; EC 2.7.11.39]
* PTPRJ (103827018): receptor-type tyrosine-protein phosphatase eta isoform X1 [K05698; EC 3.1.3.48]
* PTPN6 (103827163): tyrosine-protein phosphatase non-receptor type 6 isoform X1 [K05697; EC 3.1.3.48]
* WASF3 (103827326): wiskott-Aldrich syndrome protein family member 3 isoform X1 [K06083]
* SNAI2 (103827370): zinc finger protein SNAI2 [K05706]

Related pathways
* MAPK signaling pathway; Cytokine-cytokine receptor interaction; Wnt signaling pathway; TGF-beta signaling pathway; Tight junction; Regulation of actin cytoskeleton
